LOC106331484 targets
Brassica oleracea, PlantRegMap

Product: trihelix transcription factor ASIL2-like
Method: promoter motif matches that lie in conserved elements or pass the FunTFBS conservation filter

Targets with a functional binding site (FunTFBS) (199):
LOC106301113, LOC106300946, LOC106331702, LOC106328194, LOC106323983, LOC106331792, LOC106303416, LOC106327025, LOC106325895, LOC106334219, LOC106337054, LOC106294768, LOC106333984, LOC106316815, LOC106334670, LOC106318044, LOC106310047, LOC106314238, LOC106305723, LOC106312611, LOC106330188, LOC106342054, LOC106319110, LOC106343544, LOC106343034,
LOC106322567, LOC106318787, LOC106316496, LOC106301467, LOC106342574, LOC106296295, LOC106315547, LOC106328627, LOC106326076, LOC106335730, LOC106294993, LOC106302162, LOC106319127, LOC106343961, LOC106306969, LOC106298405, LOC106332307, LOC106301602, LOC106335713, LOC106309669, LOC106338805, LOC106301868, LOC106338758, LOC106320154, LOC106293461,
LOC106323285, LOC106307479, LOC106297307, LOC106305724, LOC106292586, LOC106318748, LOC106343122, LOC106311718, LOC106334902, LOC106323384, LOC106343977, LOC106329378, LOC106324322, LOC106337354, LOC106302020, LOC106325321, LOC106306250, LOC106321545, LOC106342112, LOC106315277, LOC106315298, LOC106334379, LOC106344572, LOC106344703, LOC106301441,
LOC106336171, LOC106318977, LOC106322693, LOC106343823, LOC106305861, LOC106341270, LOC106302017, LOC106318894, LOC106309491, LOC106307365, LOC106304247, LOC106304895, LOC106332814, LOC106330974, LOC106334239, LOC106307948, LOC106309465, LOC106308818, LOC106292326, LOC106329360, LOC106315773, LOC106322721, LOC106329002, LOC106320160, LOC106302337,
LOC106341678, LOC106309576, LOC106337291, LOC106315819, LOC106314494, LOC106329299, LOC106334684, LOC106292456, LOC106308303, LOC106336462, LOC106342782, LOC106304259, LOC106301185, LOC106334502, LOC106294565, LOC106334685, LOC106331471, LOC106337690, LOC106313563, LOC106303945, LOC106333376, LOC106313212, LOC106335939, LOC106313004, LOC106327753,
LOC106318860, LOC106295638, TRNAK-UUU, LOC106307337, LOC106308076, LOC106311706, LOC106327687, LOC106327287, LOC106324576, LOC106325236, TRNAF-GAA, LOC106293563, LOC106341925, LOC106327289, LOC106342526, LOC106307306, LOC106307856, LOC106330187, LOC106315638, LOC106342110, LOC106329913, LOC106330909, LOC106343097, LOC106319054, LOC106309608,
LOC106294304, LOC106325170, LOC106343709, LOC106337378, LOC106298459, LOC106326050, LOC106305977, LOC106335714, LOC106311364, LOC106334304, LOC106335760, LOC106343657, LOC106344817, LOC106315598, LOC106321246, LOC106326332, LOC106296221, LOC106299716, LOC106318479, LOC106320686, LOC106309431, LOC106324061, LOC106311597, LOC106316459, LOC106300150,
LOC106295142, LOC106340267, LOC106313887, LOC106310667, LOC106319423, LOC106344717, TRNAI-UAU, LOC106307592, LOC106317923, LOC106340730, LOC106341708, LOC106332412, LOC106300938, LOC106315680, LOC106337391, LOC106324882, LOC106317924, LOC106311691, LOC106292682, LOC106300589, LOC106294292, LOC106305837, LOC106334841, LOC106333613

Targets with a motif in a conserved element (918):
LOC106336394, LOC106326908, LOC106315488, LOC106298372, LOC106339879, LOC106334471, LOC106335953, LOC106309964, LOC106331631, LOC106312847, LOC106319167, LOC106328438, LOC106295339, LOC106332727, LOC106334579, LOC106297717, LOC106327523, LOC106316243, LOC106331061, LOC106307056, LOC106330290, LOC106333941, LOC106339937, LOC106335103, LOC106327209,
LOC106292554, LOC106334497, LOC106299784, LOC106296288, LOC106339409, LOC106294235, LOC106341572, LOC106303721, LOC106300897, LOC106320422, LOC106310103, LOC106301089, LOC106343949, LOC106324210, LOC106304360, LOC106335494, LOC106307051, LOC106322443, LOC106300110, LOC106311714, LOC106329114, LOC106296550, LOC106334768, LOC106294464, LOC106295785,
LOC106334979, LOC106342832, LOC106315848, LOC106334387, LOC106344282, LOC106336305, LOC106343999, LOC106317895, LOC106328401, LOC106334942, LOC106310804, LOC106311465, LOC106336048, LOC106324486, LOC106316565, LOC106299329, LOC106336047, LOC106317550, LOC106307105, LOC106297772, LOC106340341, LOC106292856, LOC106335960, LOC106292591, LOC106322967,
LOC106335064, LOC106315803, LOC106299521, LOC106309517, LOC106337471, LOC106310275, LOC106319260, LOC106318289, LOC106294117, LOC106312566, LOC106297028, LOC106329427, LOC106303644, LOC106317783, LOC106324742, LOC106296247, LOC106316899, LOC106311943, LOC106313530, LOC106325183, LOC106311722, LOC106315723, LOC106324993, LOC106295663, LOC106327548,
LOC106332090, LOC106311840, LOC106339766, LOC106307850, LOC106337097, LOC106306993, LOC106307959, LOC106330093, LOC106327867, LOC106315307, LOC106328142, LOC106336317, LOC106342068, LOC106296934, LOC106331839, LOC106300957, LOC106328285, LOC106311938, LOC106337309, LOC106325656, LOC106304077, LOC106335351, LOC106332194, LOC106314535, LOC106302021,
LOC106319385, LOC106306713, LOC106303976, LOC106328525, LOC106345027, LOC106343735, LOC106293846, LOC106304208, LOC106313412, LOC106315455, LOC106298161, LOC106315351, LOC106292654, LOC106327521, LOC106323974, LOC106333936, LOC106325037, LOC106335301, LOC106292676, LOC106342604, LOC106304524, LOC106336123, LOC106339018, LOC106314880, LOC106335282,
LOC106338414, LOC106342559, LOC106296005, LOC106340103, LOC106292975, LOC106328077, TRNAT-AGU, LOC106323411, LOC106311907, LOC106302228, LOC106328877, LOC106306455, LOC106306888, LOC106301399, LOC106312460, LOC106292648, LOC106336554, LOC106300327, LOC106343717, LOC106332208, LOC106299918, LOC106341671, LOC106333527, LOC106306602, LOC106315124,
LOC106315821, LOC106325178, LOC106333282, LOC106342603, LOC106293021, LOC106326716, LOC106327341, LOC106303953, LOC106325403, LOC106310495, LOC106335720, LOC106309884, LOC106304134, LOC106334126, LOC106296420, LOC106322896, LOC106303100, LOC106335883, LOC106318049, LOC106307973, LOC106334731, LOC106318313, LOC106298178, LOC106331453, LOC106319303,
LOC106336008, LOC106319024, LOC106311199, LOC106297349, LOC106300447, LOC106331884, LOC106330540, LOC106337128, LOC106332646, LOC106311768, LOC106313222, TRNAP-UGG, LOC106311981, LOC106300609, LOC106303637, LOC106312761, LOC106318146, LOC106341434, LOC106339640, LOC106311526, LOC106298745, LOC106337488, LOC106332325, LOC106340264, LOC106324591,
LOC106318684, LOC106342928, LOC106299256, LOC106304381, LOC106311948, LOC106319259, LOC106310089, LOC106295474, LOC106322048, LOC106326609, LOC106301619, LOC106328671, LOC106305983, LOC106338134, LOC106327779, LOC106326941, LOC106332921, LOC106314883, LOC106294980, LOC106335284, LOC106295262, LOC106301189, LOC106341969, LOC106331597, LOC106339256,
LOC106337872, LOC106329748, LOC106312136, LOC106292528, LOC106301172, LOC106313569, LOC106309210, LOC106314552, LOC106294100, LOC106344279, LOC106313260, LOC106313896, LOC106306416, LOC106336510, LOC106297892, LOC106315856, LOC106318057, LOC106293015, LOC106307523, LOC106315416, LOC106297233, TRNAT-CGU, LOC106308378, LOC106343280, LOC106332976,
LOC106300096, LOC106330439, LOC106341803, LOC106337763, LOC106319764, LOC106338670, LOC106320079, LOC106294090, LOC106295301, LOC106316661, LOC106337017, LOC106343602, LOC106333401, LOC106312568, LOC106317009, LOC106323413, LOC106303759, LOC106326166, LOC106299301, LOC106307894, LOC106292616, LOC106342758, LOC106299069, LOC106317958, LOC106344935,
LOC106305641, LOC106344982, LOC106318776, LOC106334793, LOC106303409, LOC106338556, LOC106325863, LOC106345138, LOC106307871, LOC106342173, LOC106299580, LOC106337118, LOC106315814, LOC106324659, LOC106296777, LOC106334803, LOC106310109, LOC106325049, LOC106294958, LOC106292168, LOC106300812, LOC106297969, LOC106300383, LOC106296521, LOC106328964,
LOC106317057, LOC106327177, LOC106310164, LOC106317091, LOC106299279, LOC106330320, LOC106318762, LOC106326717, LOC106341048, LOC106327974, LOC106293392, LOC106336010, LOC106292725, LOC106344884, LOC106333961, LOC106326975, LOC106343421, LOC106301663, TRNAV-AAC, LOC106327111, LOC106339247, LOC106309866, LOC106334508, LOC106299542, LOC106330162,
LOC106293334, LOC106335228, LOC106312933, LOC106297928, LOC106295022, LOC106296237, LOC106326578, LOC106301903, LOC106296216, LOC106338175, LOC106339593, LOC106311347, LOC106338826, LOC106296186, LOC106330285, LOC106341662, LOC106339346, LOC106343650, LOC106317731, trnI, LOC106295195, LOC106299748, LOC106292369, LOC106292257, LOC106292675,
LOC106298290, LOC106327819, LOC106307177, LOC106301444, LOC106314102, LOC106334624, LOC106319258, LOC106335569, LOC106299544, LOC106312646, LOC106327900, LOC106309074, LOC106301501, LOC106305407, LOC106342541, LOC106292531, LOC106324688, LOC106335860, LOC106315175, LOC106324745, LOC106331992, LOC106309938, LOC106294587, LOC106312221, LOC106334856,
LOC106315726, LOC106318249, LOC106306439, LOC106309992, LOC106338449, LOC106311043, LOC106331637, LOC106300608, LOC106315949, LOC106295614, LOC106319448, LOC106317505, LOC106311941, LOC106340568, LOC106319267, LOC106318329, LOC106296556, LOC106307532, LOC106323828, LOC106306675, LOC106335334, LOC106337649, TRNAS-GCU, LOC106312555, LOC106331498,
LOC106328652, LOC106342846, LOC106318549, LOC106326439, LOC106323909, LOC106332005, LOC106309735, LOC106312874, LOC106301241, LOC106296552, LOC106327639, LOC106311945, LOC106342985, LOC106305710, LOC106333154, LOC106316078, TRNAL-AAG, LOC106296822, LOC106322694, LOC106299287, LOC106303514, LOC106343869, LOC106303654, LOC106341896, LOC106331083,
LOC106329662, LOC106294101, LOC106340233, LOC106294097, LOC106307176, LOC106300885, LOC106301342, LOC106320562, LOC106292571, LOC106312203, LOC106333940, LOC106321094, LOC106336206, LOC106340907, LOC106297339, LOC106334321, LOC106329575, LOC106293590, LOC106331636, LOC106307674, LOC106328810, LOC106292647, LOC106327079, LOC106313284, LOC106292722,
LOC106316709, LOC106310970, LOC106305967, LOC106316992, LOC106294787, LOC106341321, LOC106300883, LOC106294755, LOC106343254, LOC106327826, LOC106328505, LOC106343183, LOC106312480, LOC106292672, LOC106315476, LOC106319206, LOC106343120, LOC106324588, LOC106302013, LOC106310629, LOC106307893, LOC106345125, LOC106300834, LOC106311406, LOC106294479,
LOC106315084, LOC106324264, LOC106340460, LOC106300449, LOC106309198, TRNAA-AGC, LOC106333226, LOC106333563, LOC106295123, LOC106326844, LOC106335858, LOC106295708, LOC106316954, LOC106342961, LOC106302011, LOC106329334, LOC106344273, LOC106324812, LOC106307436, LOC106327291, LOC106293163, LOC106339793, LOC106311515, LOC106304708, LOC106306385,
LOC106294141, LOC106307995, LOC106308005, LOC106330901, LOC106301237, LOC106307332, LOC106313842, LOC106320765, LOC106299931, LOC106340538, LOC106329210, LOC106321048, LOC106301281, TRNAG-UCC, LOC106327462, LOC106328548, LOC106306836, LOC106319814, LOC106313933, LOC106342015, LOC106301905, LOC106293457, LOC106343683, LOC106313610, LOC106337338,
LOC106299821, LOC106326718, LOC106296563, LOC106326976, LOC106329104, LOC106338551, LOC106334805, LOC106309730, LOC106296733, LOC106343616, LOC106312663, LOC106329764, LOC106328717, LOC106292317, LOC106333155, LOC106309908, LOC106314092, LOC106297181, LOC106300507, LOC106304042, LOC106343903, LOC106292376, LOC106334534, LOC106309783, LOC106343525,
LOC106318819, LOC106296962, LOC106296580, LOC106335198, LOC106336172, LOC106339652, LOC106324917, LOC106309304, LOC106333379, LOC106302878, LOC106324582, LOC106296826, LOC106336629, LOC106325051, LOC106319094, LOC106302914, LOC106318550, LOC106304976, LOC106308342, LOC106331082, LOC106305204, LOC106320748, LOC106326356, LOC106313759, LOC106294352,
LOC106312835, orf101e, LOC106299506, LOC106305835, LOC106323237, LOC106292492, LOC106293530, LOC106305957, LOC106307865, LOC106324051, LOC106301683, LOC106307116, LOC106305979, LOC106343246, LOC106334564, LOC106336234, LOC106344251, LOC106318413, LOC106316825, LOC106296471, LOC106296528, LOC106296574, LOC106322862, LOC106327604, LOC106324615,
LOC106327063, LOC106320837, LOC106342519, LOC106316824, LOC106308155, LOC106300624, LOC106324205, LOC106303843, LOC106314061, LOC106338802, LOC106335928, LOC106313271, LOC106337078, LOC106325289, LOC106298718, LOC106296245, LOC106323021, LOC106295120, LOC106307214, LOC106299755, LOC106317743, LOC106333570, LOC106332812, LOC106310775, LOC106337252,
LOC106318921, LOC106332437, LOC106304041, LOC106316057, LOC106335379, LOC106337179, LOC106306546, LOC106342930, LOC106298228, LOC106310384, LOC106313105, LOC106319440, LOC106323915, LOC106307066, LOC106327109, LOC106303999, LOC106306147, LOC106333284, LOC106298737, LOC106331491, LOC106336588, LOC106342111, LOC106306170, LOC106323074, LOC106332755,
LOC106309659, LOC106295486, LOC106313537, LOC106340431, LOC106306590, LOC106296451, LOC106311842, LOC106294351, LOC106305272, LOC106306673, LOC106292674, LOC106303615, LOC106320214, LOC106316791, LOC106306612, LOC106328130, LOC106321049, LOC106309941, LOC106340878, LOC106328600, LOC106318914, LOC106312606, LOC106335309, LOC106310523, LOC106329411,
LOC106323462, LOC106294966, LOC106312815, LOC106306125, LOC106314975, LOC106329053, LOC106316777, LOC106300414, LOC106327327, LOC106295317, LOC106331922, LOC106294833, LOC106304114, LOC106294753, LOC106325065, LOC106337099, LOC106309797, LOC106310917, LOC106329545, LOC106336161, LOC106296969, LOC106344828, LOC106306604, LOC106313229, LOC106316407,
LOC106312693, LOC106331981, LOC106341094, LOC106294926, LOC106327564, TRNAG-GCC, LOC106317092, LOC106317805, LOC106319480, LOC106314043, LOC106343969, LOC106333463, LOC106296524, LOC106307149, LOC106324695, LOC106331593, LOC106307308, LOC106333475, LOC106298645, LOC106308777, LOC106330169, LOC106310490, LOC106305006, LOC106329735, LOC106337627,
LOC106319038, LOC106300070, LOC106340200, LOC106301771, LOC106294816, TRNAS-UGA, LOC106306454, LOC106343108, LOC106303054, LOC106315546, LOC106329172, LOC106315302, LOC106322634, LOC106302412, LOC106299777, LOC106326842, LOC106339531, LOC106304539, LOC106342132, LOC106333864, LOC106325505, LOC106332932, LOC106334453, LOC106299712, LOC106309492,
LOC106335165, LOC106324701, LOC106325932, LOC106315522, LOC106294579, LOC106313444, LOC106293608, LOC106341725, LOC106297331, LOC106335046, LOC106320215, LOC106337966, LOC106316387, LOC106304623, LOC106327820, LOC106331323, LOC106295279, LOC106334282, LOC106293860, LOC106334489, TRNAY-GUA, LOC106303700, LOC106326620, LOC106316200, LOC106298408,
LOC106317832, LOC106322785, LOC106334491, LOC106309792, LOC106313424, LOC106305351, LOC106320147, TRNAL-CAG, LOC106296562, LOC106327352, LOC106306026, LOC106342021, LOC106312382, LOC106335098, LOC106301109, LOC106294964, LOC106298253, LOC106310843, LOC106310250, LOC106324759, LOC106295377, LOC106309681, LOC106327292, LOC106329404, LOC106306975,
LOC106317925, LOC106317624, LOC106292268, LOC106314577, LOC106318319, LOC106340210, LOC106299575, LOC106315487, LOC106306198, LOC106344736, LOC106304503, LOC106306965, LOC106310551, LOC106333768, LOC106313515, LOC106326797, LOC106338465, LOC106317869, LOC106300164, LOC106294664, LOC106332752, LOC106301077, LOC106334719, LOC106300165, LOC106299438,
LOC106292196, LOC106302967, LOC106305136, LOC106315812, LOC106305786, LOC106327005, LOC106304347, LOC106335186, LOC106312137, LOC106300277, LOC106311259, LOC106342301, LOC106317873, LOC106293507, LOC106317977, LOC106304214, LOC106309487, LOC106328081, LOC106344584, LOC106321822, LOC106339468, LOC106333583, LOC106329551, LOC106324226, LOC106327228,
LOC106327896, LOC106294791, LOC106293409, LOC106301528, LOC106299084, LOC106343046, LOC106301058, LOC106331944, LOC106299136, LOC106331911, LOC106294568, LOC106327982, LOC106329096, LOC106312702, LOC106309496, LOC106305864, LOC106327350, TRNAD-GUC, LOC106344052, LOC106336177, LOC106335067, LOC106298163, LOC106340249, LOC106327038, LOC106299326,
LOC106311705, LOC106335925, LOC106343157, LOC106309820, LOC106293687, LOC106306331, LOC106302116, LOC106327392, LOC106298628, LOC106309581, LOC106300974, LOC106299418, LOC106325370, LOC106343490, LOC106321172, LOC106296137, LOC106343364, LOC106300338
